# Cell wall organisation > cutin and suberin > cuticular lipid formation > alkane-forming pathway > CER1-CER3 alkane-forming complex > aldehyde decarbonylase component CER1

Organism: Fragaria vesca
Source: MapMan bin assignment (PLAZA 5.0)

Genes assigned to this bin (4):
FvH4_7g08560, FvH4_7g08590, FvH4_1g22160, FvH4_7g08570

Identifier: 21.9.1.7.1.1
Parent bin: Cell wall organisation > cutin and suberin > cuticular lipid formation > alkane-forming pathway > CER1-CER3 alkane-forming complex
